UDP-alpha-D-glucuronate biosynthesis in Pedobacter paludis

Class: Nucleotide-sugar biosynthesis. Proteins placed by automatic annotation (unreviewed entries).

Sub-pathway: UDP-alpha-D-glucuronate from UDP-alpha-D-glucose
Step 1 of 1: UDP-glucose 6-dehydrogenase (EC 1.1.1.22). Genes: DF947_14255 (A0A317EW63)
  UDP-alpha-D-glucose + 2 NAD(+) + H2O = UDP-alpha-D-glucuronate + 2 NADH + 3 H(+) [RHEA:23596]
